Methionine Metabolism in Oceanospirillum multiglobuliferum ATCC 33336
Subsystem of EMBL GEMs Oceanospirillum multiglobuliferum ATCC 33336, a genome-scale metabolic model of Oceanospirillum multiglobuliferum ATCC 33336. It holds 19 reactions and 16 genes.
The model file names no subsystems; reactions are grouped by the subsystem or pathway that their identifiers have in BiGG, VMH, KEGG or MetaCyc, so a group may be only a fragment of its pathway.

1. Homoserine O trans acetylase (HSERTA), EC 2.3.1.31
   Acetyl-CoA + L-Homoserine ⇌ Coenzyme A + O Acetyl L homoserine  (cytosol)
   Genes: WP_078744120.1 or (WP_078746525.1 and WP_078746526.1)

2. O acetylhomoserine  thiol  lyase (AHSERL2), EC 2.5.1.49
   Hydrogen sulfide + O Acetyl L homoserine → Acetate + H+ + L-Homocysteine  (cytosol)
   Genes: WP_078744120.1 or WP_078744774.1 or WP_078745740.1

3. Adenosylhomocysteinase (AHCi), EC 3.3.1.1
   S-Adenosyl-L-homocysteine + H2O ⇌ Adenosine + L-Homocysteine  (cytosol)
   Genes: WP_078746131.1

4. Methionine synthase (METS), EC 2.1.1.13
   5-Methyltetrahydrofolate + L-Homocysteine → H+ + L-Methionine + 5,6,7,8-Tetrahydrofolate  (cytosol)
   Genes: WP_078744934.1 or WP_078745496.1

5. Methionine adenosyltransferase (METAT), EC 2.5.1.6
   ATP + H2O + L-Methionine → S-Adenosyl-L-methionine + Phosphate + Diphosphate  (cytosol)
   Genes: WP_078746130.1

6. Cytosine 5 methyltransferase (CYTOM), EC 2.1.1.37
   S-Adenosyl-L-methionine + Cytosine ⇌ S-Adenosyl-L-homocysteine + H+ + 5-Methylcytosine  (cytosol)

7. Methionine g lyase (METGL), EC 4.4.1.11
   H2O + L-Methionine → 2-Oxobutanoate + Ammonium + Methanethiol  (cytosol)
   Genes: WP_078744477.1 or WP_078745740.1

8. Methionine oxidation (spontaneous) (METOX1s)
   Hydrogen peroxide + L-Methionine → H2O + L-Methionine Sulfoxide  (cytosol)
   Genes: none (spontaneous)

9. L-methionine-S-oxide reductase (METSOXR1), EC 1.8.4.14
   L-Methionine Sulfoxide + Reduced thioredoxin → H2O + L-Methionine + Oxidized thioredoxin  (cytosol)
   Genes: (WP_078745398.1 and WP_078745591.1) or (WP_078745591.1 and WP_078745864.1)

10. Methionine oxidation 2 (spontaneous) (METOX2s)
   Hydrogen peroxide + L-Methionine → H2O + L-methionine-R-sulfoxide  (cytosol)
   Genes: none (spontaneous)

11. L-methionine-R-sulfoxide reductase (METSOXR2), EC 1.8.4.14
   L-methionine-R-sulfoxide + Reduced thioredoxin → H2O + L-Methionine + Oxidized thioredoxin  (cytosol)
   Genes: WP_078744390.1 or (WP_078743732.1 and WP_078745398.1) or (WP_078743732.1 and WP_078745864.1)

12. METS (METS_1), EC 2.1.1.13
   5-Methyltetrahydrofolate + L-Homocysteine → L-Methionine + 5,6,7,8-Tetrahydrofolate  (cytosol)
   Genes: WP_078744934.1 or WP_078745496.1

13. Metb1 (METB1), EC 2.5.1.48
   L-Cysteine + O Acetyl L homoserine → Acetate + L-Cystathionine + H+  (cytosol)
   Genes: WP_078745740.1

14. Cystathionine g lyase (CYSTGL), EC 4.4.1.1
   L-Cystathionine + H2O → 2-Oxobutanoate + L-Cysteine + Ammonium  (cytosol)
   Genes: WP_078745740.1

15. O-succinylhomoserine lyase (L-cysteine) (SHSL1), EC 2.5.1.48
   L-Cysteine + O-Succinyl-L-homoserine → L-Cystathionine + H+ + Succinate  (cytosol)
   Genes: WP_078745740.1

16. Cystathionine b-lyase (CYSTL), EC 4.4.1.8
   L-Cystathionine + H2O → L-Homocysteine + Ammonium + Pyruvate  (cytosol)
   Genes: WP_078744120.1 or WP_078745466.1

17. Homoserine O-succinyltransferase (HSST), EC 2.3.1.46
   L-Homoserine + Succinyl-CoA → Coenzyme A + O-Succinyl-L-homoserine  (cytosol)

18. O-succinylhomoserine lyase (H2S) (SHSL2r), EC 2.5.1.48
   Hydrogen sulfide + O-Succinyl-L-homoserine → H+ + L-Homocysteine + Succinate  (cytosol)
   Genes: WP_078744120.1 or WP_078745740.1

19. O succinylhomoserine lyase  elimination   reversible (SHSL4r), EC 4.2.99.9
   H2O + O-Succinyl-L-homoserine → 2-Oxobutanoate + H+ + Ammonium + Succinate  (cytosol)
   Genes: WP_078745740.1

Genes: WP_078746131.1, WP_078744120.1, WP_078744774.1, WP_078745740.1, WP_078745466.1, WP_078746525.1, WP_078746526.1, WP_078746130.1, WP_078744477.1, WP_078744934.1, WP_078745496.1, WP_078745398.1, WP_078745591.1, WP_078745864.1, WP_078744390.1, WP_078743732.1